Glycosylphosphatidylinositol-anchor biosynthesis in Streptomyces auratus AGR0001

Class: Glycolipid biosynthesis. Proteins placed by automatic annotation (unreviewed entries).

Other members. Genes: SU9_006645 (A0A8B1NGK7)
